A KEGG organism pathway
Organism: Syntrophotalea carbinolica (Prokaryotes > Bacteria > Thermodesulfobacteriota > Syntrophotalea)
Derived from the reference map by orthology, which does not show that the pathway is active here.

Reactions
  Benzoyl phosphate => Benzoate. Benzoyl phosphate + H2O <=> Benzoate + Orthophosphate (R01421, EC 3.6.1.7). Catalysed by acylphosphatase: Pcar_2214.
  Phenol => 4-Hydroxybenzoate. 4-Hydroxybenzoate <=> Phenol + CO2 (R01238, EC 4.1.1.61). Catalysed by flavin prenyltransferase: Pcar_0318.
  Benzamide => Benzoate. Benzamide + H2O <=> Benzoate + Ammonia (R05590, EC 3.5.1.4). Catalysed by amidase: Pcar_0501.

The pathway described above: Aminobenzoate degradation - Syntrophotalea carbinolica
KEGG pathway pca00627
Class: Metabolism > Xenobiotics biodegradation and metabolism
